# Lipid metabolism > glycerolipid biosynthesis > phosphatidylcholine > acyl-CoA:lysophosphatidylcholine acyltransferase

Organism: Panicum hallii
Source: MapMan bin assignment (PLAZA 5.0)

Genes assigned to this bin (1):
- Pahal.1G345900

Identifier: 5.2.5.6
Parent bin: Lipid metabolism > glycerolipid biosynthesis > phosphatidylcholine
